Cell division > plastid division > thylakoid organisation > membrane fusion protein (VIPP)
Cucumis sativus, MapMan bin assignment (MapMan store resource 536)

Identifier: 13.5.3.4
Parent bin: Cell division > plastid division > thylakoid organisation

Genes assigned to this bin (1):
- csav3_4g002670
